# Other types of O-glycan biosynthesis - Centruroides vittatus (striped bark scorpion)
KEGG pathway cvs00514
Organism: Centruroides vittatus (striped bark scorpion) (Eukaryotes > Animals > other Arthropods > Chelicerates)
The steps and any description are KEGG's general ones. This genome's genes are matched to them by orthology.
Only part of this genome's gene assignments is listed here.
Class: Metabolism > Glycan biosynthesis and metabolism

[Reactions]
- UDP-alpha-D-galactose + Procollagen 5-hydroxy-L-lysine <=> UDP + 5-(D-Galactosyloxy)-L-lysine-procollagen (R03380, EC 2.4.1.50). Catalysed by collagen beta-1,O-galactosyltransferase: 136972854.
- Dolichyl phosphate D-mannose + [Protein]-L-serine <=> Dolichyl phosphate + G13027 (R07620, EC 2.4.1.109). Catalysed by dolichyl-phosphate-mannose-protein mannosyltransferase: rt (136980556), tw (136983561).
- UDP-D-xylose + G13051 <=> UDP + G03532 (R09290, EC 2.4.2.42). Catalysed by UDP-D-xylose:beta-D-glucoside alpha-1,3-D-xylosyltransferase: 136984563.
- GDP-L-fucose + [Protein]-L-serine <=> GDP + G13052 (R09295, EC 2.4.1.221). Catalysed by peptide-O-fucosyltransferase: O-fut2 (136971696), O-fut1 (136986190).
- UDP-D-galactose + G13053 <=> UDP + G13054 (R09299, EC 2.4.1.-). Catalysed by beta-1,4-galactosyltransferase 1: 136972979.
- UDP-N-acetyl-D-glucosamine + [Protein]-L-serine <=> UDP + G12573 (R09304, EC 2.4.1.255). Catalysed by protein O-GlcNAc transferase: sxc (136978075); EGF domain-specific O-GlcNAc transferase: Eogt (136974918).
- UDP-D-glucose + [Protein]-L-serine <=> UDP + G13051 (R09315, EC 2.4.1.376). Catalysed by EGF-domain serine glucosyl/xylosyltransferase: 136981612.
- UDP-D-glucose + G13052 <=> UDP + G10981 (R09316, EC 2.4.1.-). Catalysed by UDP-glucose:O-linked fucose beta-1,3-glucosyltransferase: 136984377.

[Other genes on the map]
- 136977196: peptide-O-fucosyltransferase [K09669; EC 2.4.1.221]
- 136971667: peptide-O-fucosyltransferase [K11257; EC 2.4.1.221]
